Glycolysis / Gluconeogenesis in Vibrio anguillarum 775
Subsystem of EMBL GEMs Vibrio anguillarum 775, a genome-scale metabolic model of Vibrio anguillarum 775. It holds 20 reactions and 28 genes.
The model file names no subsystems; reactions are grouped by the subsystem or pathway that their identifiers have in BiGG, VMH, KEGG or MetaCyc, so a group may be only a fragment of its pathway.

reaction | equation | compartment | EC | gene rule | PMID
ENO: Enolase | D-Glycerate 2-phosphate ⇌ H2O + Phosphoenolpyruvate | cytosol | 4.2.1.11 | eno [WP_013856041_1] | -
PYK: Pyruvate kinase | ADP + H+ + Phosphoenolpyruvate → ATP + Pyruvate | cytosol | 2.7.1.40 | WP_013856419.1 or WP_013867899.1 or fabF [WP_026028275_1] | -
PDH: Pyruvate dehydrogenase | CoA + NAD+ + Pyruvate → Acetyl-CoA + CO2 + NADH | cytosol | 2.3.1.12 | lpdA [WP_013857673_1] and WP_013857674.1 and aceE [WP_013857675_1] | -
PPS: Phosphoenolpyruvate synthase | ATP + H2O + Pyruvate → AMP + 2 H+ + Phosphoenolpyruvate + Phosphate | cytosol | 2.7.9.2 | WP_013856926.1 | -
HEX1: Hexokinase (D-glucose:ATP) | ATP + D-Glucose → ADP + D-Glucose 6-phosphate + H+ | cytosol | 2.7.1.2 | mlc [WP_013856420_1] or nagC [WP_026028126_1] | -
PGI: Glucose-6-phosphate isomerase | D-Glucose 6-phosphate ⇌ D-Fructose 6-phosphate | cytosol | 5.3.1.9 | WP_029190025.1 | -
PFK: Phosphofructokinase | ATP + D-Fructose 6-phosphate → ADP + D-Fructose 1,6-bisphosphate + H+ | cytosol | 2.7.1.11 | pfkA [WP_026027886_1] | -
FBA: Fructose-bisphosphate aldolase | D-Fructose 1,6-bisphosphate ⇌ Dihydroxyacetone phosphate + Glyceraldehyde 3-phosphate | cytosol | 4.1.2.13 | fbaA [WP_013857804_1] | -
TPI: Triose-phosphate isomerase | Dihydroxyacetone phosphate ⇌ Glyceraldehyde 3-phosphate | cytosol | 5.3.1.1 | tpiA [WP_026027419_1] | -
GAPD: Glyceraldehyde-3-phosphate dehydrogenase | Glyceraldehyde 3-phosphate + NAD+ + Phosphate ⇌ 3-Phospho-D-glyceroyl phosphate + H+ + NADH | cytosol | 1.2.1.59 | gap [WP_010317219_1] or WP_013868026.1 or WP_013868411.1 | -
GAPDi_nadp: Glyceraldehyde-3-phosphate dehydrogenase (NAD(P)+) (phosphorylating) | 3-Phospho-D-glyceroyl phosphate + H+ + NADPH → Glyceraldehyde 3-phosphate + NADP+ + Phosphate | cytosol | 1.2.1.59 | WP_013868026.1 | -
PGK: Phosphoglycerate kinase | 3-Phospho-D-glycerate + ATP ⇌ 3-Phospho-D-glyceroyl phosphate + ADP | cytosol | 2.7.2.3 | DD616_RS15670 [WP_026027969_1] | -
FBP: Fructose-bisphosphatase | D-Fructose 1,6-bisphosphate + H2O → D-Fructose 6-phosphate + Phosphate | cytosol | 3.1.3.11 | glpX [WP_013855841_1] or fbp [WP_013855958_1] | -
PGM: Phosphoglycerate mutase | D-Glycerate 2-phosphate ⇌ 3-Phospho-D-glycerate | cytosol | 5.4.2.12 | WP_013856337.1 or gpmM [WP_013857941_1] | -
GLBRAN2: 1,4-alpha-glucan branching enzyme (glycogen -> bglycogen) | Glycogen → Branching glycogen | cytosol | 2.4.1.18 | WP_013868182.1 | -
GLCP2: Glycogen phosphorylase | Branching glycogen + Phosphate → D-Glucose 1-phosphate | cytosol | 2.4.1.1 | DD616_RS03920 [WP_013868184_1] | -
GLGC: Glucose-1-phosphate adenylyltransferase | ATP + D-Glucose 1-phosphate + H+ → ADPglucose + Diphosphate | cytosol | 2.7.7.27 | glgC [WP_013857078_1] or glgC [WP_013867890_1] | -
GLCS1: Glycogen synthase (ADPGlc) | ADPglucose → ADP + Glycogen + H+ | cytosol | 2.4.1.21 | WP_013857077.1 | -
GLCP: Glycogen phosphorylase | Glycogen + Phosphate → D-Glucose 1-phosphate | cytosol | - | WP_013868182.1 or DD616_RS03920 [WP_013868184_1] or WP_013868348.1 | -
GLDBRAN2: Glycogen debranching enzyme (bglycogen -> glycogen) | Branching glycogen → Glycogen | cytosol | 2.4.1.18 | WP_013868345.1 | -